pyrimidine ribonucleotides interconversion

Organism: Zea mays M162W
Source: MaizeGDB_E2P2_M162W E2P2 pathway table (computationally predicted pathway/genome database)

Identifier: PWY-5687
Synonyms: pyrimidine biosynthesis
Pathway class: Pyrimidine Nucleotide Biosynthesis
Linked pathways: UMP -> UMP biosynthesis I

Summary (from the reference record of this pathway):
General Background Pyrimidine and purine nucleotides represent fundamental compounds central to both primary metabolism and many aspects of secondary plant metabolism. Involved in many cellular processes, pyrimidines are considered of vital importance for growth, development and reproduction [PMID 16669783, 9576794]. The de novo biosynthesis of pyrimidine ribonucleotides gives rise to uridine-5'-phosphate (UMP) from which all other pyrimidines within the cell are derived. Further phosphotransfer and nucleotide modification reactions (illustrated in this pathway) convert the monophosphate to diphosphate and triphosphate nucleotides. UDP is of special importance as it serves as a glycosyl carrier in a plethora of reactions involved in many primary and secondary metabolism pathways. About This Pathway The pyrimidine nucleotide metabolism enclosing phosphotransfer and nucleotide modification routes appears to connect to a network of interacting metabolic pathways involved in growth and development which is not well understood [PMID 15561724]. The first enzyme of the pathway, uridylate kinase, catalyzes the phosphorylation of UMP to form UDP. The enzyme from plants catalyzes both the formation of UDP and CDP from their corresponding monophosphates, and was thus named UMP/CMP kinase [PMID 15604701]. The conserved glycine-rich sequence GGPG(S/A)GK, a hallmark for all eukaryotic monophosphokinases [PMID 17143579], has been found of significant importance for ATP binding and enzyme catalysis [PMID 1303803]. The next enzyme in the pathway, nucleoside diphosphate kinase (NDK), catalyzes a reaction in which the terminal phosphate of a nucleoside-triphosphate is transferred to a nucleoside-diphosphate - in this case, the transfer of a phosphate from ATP to UDP, forming UTP. The enzyme has a broad substrate specificity, and is involved in the biosynthesis of several nucleoside-triphosphates, including formation of CTP from CDP. In Arabidopsis thaliana the enzyme is encoded by a small gene family and has been demonstrated to mediate polar auxin transport in plants [PMID 15927941] and interact with other proteins conferring stress tolerance [PMID 12506203]. Interconversion between thymidine and cytidine nucleosides is made possible by the glutamine (or ammonia)-dependnet enzyme CTP synthetase.

Steps:
1. 2 H2O + UTP => 2 H+ + 2 phosphate + UMP (EC 3.6.1.5; RXN-12199)
   enzyme: apyrase, encoded by Zm00033ab016740, Zm00033ab043690, Zm00033ab117310, Zm00033ab118380, Zm00033ab164550, Zm00033ab165960, Zm00033ab177860, Zm00033ab192270, Zm00033ab207850, Zm00033ab207870, Zm00033ab231580, Zm00033ab307480, Zm00033ab350770, Zm00033ab410410, Zm00033ab414700, Zm00033ab428800, Zm00033ab438900
   follows step 5
2. UDP + H2O => phosphate + UMP + H+ (EC 3.6.1.6; RXN-12197)
   no enzyme is linked to this step in the database
   follows step 3
3. ATP + UMP => ADP + UDP (EC 2.7.4.22, 2.7.4.14; RXN-12002)
   enzyme: UMP kinase, encoded by Zm00033ab088370, Zm00033ab147960, Zm00033ab384000
   follows step 1
4. H2O + UTP => H+ + phosphate + UDP (EC 3.6.1.15; RXN-12196)
   enzyme: nucleoside-triphosphate phosphatase, encoded by Zm00033ab002770, Zm00033ab019320, Zm00033ab043690, Zm00033ab101920, Zm00033ab414700
   follows step 5
5. ATP + UDP => ADP + UTP (EC 2.7.4.6; UDPKIN-RXN)
   enzyme: nucleoside-diphosphate kinase, encoded by Zm00033ab024860, Zm00033ab085980, Zm00033ab192950, Zm00033ab315640, Zm00033ab341430, Zm00033ab365760, Zm00033ab433760, Zm00033ab433940
   follows step 3
6. ATP + UTP + L-glutamine + H2O => 2 H+ + ADP + phosphate + CTP + L-glutamate (EC 6.3.4.2; CTPSYN-RXN)
   enzyme: CTP synthase (glutamine hydrolyzing), encoded by Zm00033ab121310, Zm00033ab144640, Zm00033ab167700, Zm00033ab171760, Zm00033ab314360, Zm00033ab364480, Zm00033ab379720, Zm00033ab380850
7. H2O + CTP => H+ + phosphate + CDP (EC 3.6.1.15; RXN-12195)
   enzyme: nucleoside-triphosphate phosphatase, encoded by Zm00033ab002770, Zm00033ab019320, Zm00033ab043690, Zm00033ab101920, Zm00033ab414700
8. ADP + CTP => ATP + CDP (EC 2.7.4.6; CDPKIN-RXN)
   enzyme: nucleoside-diphosphate kinase, encoded by Zm00033ab024860, Zm00033ab085980, Zm00033ab192950, Zm00033ab315640, Zm00033ab341430, Zm00033ab365760, Zm00033ab433760, Zm00033ab433940
   follows step 6
9. CDP + H2O => phosphate + CMP + H+ (EC 3.6.1.6; RXN-12198)
   enzyme: nucleoside diphosphate phosphatase, encoded by Zm00033ab019320, Zm00033ab307480, Zm00033ab414700
   follows step 7, 11
10. 2 H2O + CTP => 2 H+ + 2 phosphate + CMP (EC 3.6.1.5; RXN-12200)
   enzyme: apyrase, encoded by Zm00033ab016740, Zm00033ab043690, Zm00033ab117310, Zm00033ab118380, Zm00033ab164550, Zm00033ab165960, Zm00033ab177860, Zm00033ab192270, Zm00033ab207850, Zm00033ab207870, Zm00033ab231580, Zm00033ab307480, Zm00033ab350770, Zm00033ab410410, Zm00033ab414700, Zm00033ab428800, Zm00033ab438900
   follows step 6
11. ATP + CMP <=> ADP + CDP (EC 2.7.4.14, 2.7.4.25; RXN-11832)
   enzyme: UMP/CMP kinase, encoded by Zm00033ab205200, Zm00033ab271960, Zm00033ab285180, Zm00033ab443540
   follows step 9

Genes (43): Zm00033ab016740, Zm00033ab043690, Zm00033ab117310, Zm00033ab118380, Zm00033ab164550, Zm00033ab165960, Zm00033ab177860, Zm00033ab192270, Zm00033ab207850, Zm00033ab207870, Zm00033ab231580, Zm00033ab307480, Zm00033ab350770, Zm00033ab410410, Zm00033ab414700, Zm00033ab428800, Zm00033ab438900, Zm00033ab088370, Zm00033ab147960, Zm00033ab384000, Zm00033ab002770, Zm00033ab019320, Zm00033ab101920, Zm00033ab024860, Zm00033ab085980, Zm00033ab192950, Zm00033ab315640, Zm00033ab341430, Zm00033ab365760, Zm00033ab433760, Zm00033ab433940, Zm00033ab121310, Zm00033ab144640, Zm00033ab167700, Zm00033ab171760, Zm00033ab314360, Zm00033ab364480, Zm00033ab379720, Zm00033ab380850, Zm00033ab205200, Zm00033ab271960, Zm00033ab285180, Zm00033ab443540
